# Valine, leucine and isoleucine biosynthesis - Capsulimonas corticalis
KEGG pathway ccot00290
Organism: Capsulimonas corticalis (Prokaryotes > Bacteria > Armatimonadota > Capsulimonas)
The steps and any description are KEGG's general ones. This genome's genes are matched to them by orthology.
Class: Metabolism > Amino acid metabolism

Valine/isoleucine biosynthesis, pyruvate => valine / 2-oxobutanoate => isoleucine (module M00019, complete in this genome)
1) Pyruvate => (S)-2-Acetolactate. (S)-2-Acetolactate + CO2 <=> 2 Pyruvate (R00226, EC 2.2.1.6). Catalysed by acetolactate synthase I/II/III large subunit: ilvB (CCAX7_34980); acetolactate synthase I/III small subunit: CCAX7_34990.
2) (S)-2-Acetolactate <=> 3-Hydroxy-3-methyl-2-oxobutanoic acid (R05071, EC 1.1.1.86). Catalysed by ketol-acid reductoisomerase: ilvC (CCAX7_35010).
3) 3-Hydroxy-3-methyl-2-oxobutanoic acid <=> (R)-2,3-Dihydroxy-3-methylbutanoate. (R)-2,3-Dihydroxy-3-methylbutanoate + NADP+ <=> 3-Hydroxy-3-methyl-2-oxobutanoic acid + NADPH + H+ (R04440, EC 1.1.1.86). Catalysed by ketol-acid reductoisomerase: ilvC.
- Alternative to steps 2-3: (S)-2-Acetolactate => (R)-2,3-Dihydroxy-3-methylbutanoate. (R)-2,3-Dihydroxy-3-methylbutanoate + NADP+ <=> (S)-2-Acetolactate + NADPH + H+ (R04439, EC 1.1.1.86). Catalysed by ketol-acid reductoisomerase: ilvC.
4) (R)-2,3-Dihydroxy-3-methylbutanoate => 3-Methyl-2-oxobutanoic acid. (R)-2,3-Dihydroxy-3-methylbutanoate <=> 3-Methyl-2-oxobutanoic acid + H2O (R04441, EC 4.2.1.9). Catalysed by dihydroxy-acid dehydratase: ilvD_1 (CCAX7_008980), ilvD_2 (CCAX7_11440).
5) 3-Methyl-2-oxobutanoic acid => L-Valine. L-Valine + 2-Oxoglutarate <=> 3-Methyl-2-oxobutanoic acid + L-Glutamate (R01214, EC 2.6.1.42). Catalysed by branched-chain amino acid aminotransferase: CCAX7_34210.
6) New starting compound: 2-Oxobutanoate => (S)-2-Aceto-2-hydroxybutanoate. Pyruvate + 2-Oxobutanoate <=> (S)-2-Aceto-2-hydroxybutanoate + CO2 (R08648, EC 2.2.1.6). Catalysed by acetolactate synthase I/II/III large subunit: ilvB; acetolactate synthase I/III small subunit: CCAX7_34990.
7) (S)-2-Aceto-2-hydroxybutanoate <=> (R)-3-Hydroxy-3-methyl-2-oxopentanoate (R05069, EC 1.1.1.86). Catalysed by ketol-acid reductoisomerase: ilvC.
8) (R)-3-Hydroxy-3-methyl-2-oxopentanoate <=> (R)-2,3-Dihydroxy-3-methylpentanoate. (R)-2,3-Dihydroxy-3-methylpentanoate + NADP+ <=> (R)-3-Hydroxy-3-methyl-2-oxopentanoate + NADPH + H+ (R05068, EC 1.1.1.86). Catalysed by ketol-acid reductoisomerase: ilvC.
9) (R)-2,3-Dihydroxy-3-methylpentanoate => (S)-3-Methyl-2-oxopentanoic acid. (R)-2,3-Dihydroxy-3-methylpentanoate <=> (S)-3-Methyl-2-oxopentanoic acid + H2O (R05070, EC 4.2.1.9). Catalysed by dihydroxy-acid dehydratase: ilvD_1, ilvD_2.
10) (S)-3-Methyl-2-oxopentanoic acid => L-Isoleucine. L-Isoleucine + 2-Oxoglutarate <=> (S)-3-Methyl-2-oxopentanoic acid + L-Glutamate (R02199, EC 2.6.1.42). Catalysed by branched-chain amino acid aminotransferase: CCAX7_34210.

Leucine biosynthesis, 2-oxoisovalerate => 2-oxoisocaproate (module M00432, complete in this genome)
1) 3-Methyl-2-oxobutanoic acid + Acetyl-CoA => alpha-Isopropylmalate. alpha-Isopropylmalate + CoA <=> Acetyl-CoA + 3-Methyl-2-oxobutanoic acid + H2O (R01213, EC 2.3.3.13). Catalysed by 2-isopropylmalate synthase: leuA (CCAX7_35020), CCAX7_35060.
2) alpha-Isopropylmalate <=> (2R,3S)-3-Isopropylmalate. alpha-Isopropylmalate <=> 2-Isopropylmaleate + H2O (R03968, EC 4.2.1.33). Catalysed by 3-isopropylmalate/(R)-2-methylmalate dehydratase large subunit: leuC (CCAX7_51560); 3-isopropylmalate/(R)-2-methylmalate dehydratase small subunit: leuD (CCAX7_51570). Then: (2R,3S)-3-Isopropylmalate <=> 2-Isopropylmaleate + H2O (R04001, EC 4.2.1.33). Catalysed by 3-isopropylmalate/(R)-2-methylmalate dehydratase large subunit: leuC; 3-isopropylmalate/(R)-2-methylmalate dehydratase small subunit: leuD.
3) (2R,3S)-3-Isopropylmalate => 4-Methyl-2-oxopentanoate. (2R,3S)-3-Isopropylmalate + NAD+ <=> (2S)-2-Isopropyl-3-oxosuccinate + NADH + H+ (R04426, EC 1.1.1.85). Catalysed by 3-isopropylmalate dehydrogenase: leuB_2 (CCAX7_35040). Then: 4-Methyl-2-oxopentanoate + CO2 <=> (2S)-2-Isopropyl-3-oxosuccinate (R01652). Non-enzymatic.

Isoleucine biosynthesis, pyruvate => 2-oxobutanoate (module M00535, partly present)
1) Pyruvate => (R)-2-Methylmalate. Reaction R07399. No gene is listed for this step.
2) (R)-2-Methylmalate => 2-Methylmaleate. (R)-2-Methylmalate <=> 2-Methylmaleate + H2O (R03896, EC 4.2.1.35). Catalysed by 3-isopropylmalate/(R)-2-methylmalate dehydratase large subunit: leuC; 3-isopropylmalate/(R)-2-methylmalate dehydratase small subunit: leuD.
3) 2-Methylmaleate => D-erythro-3-Methylmalate. 2-Methylmaleate + H2O <=> D-erythro-3-Methylmalate (R03898, EC 4.2.1.35). Catalysed by 3-isopropylmalate/(R)-2-methylmalate dehydratase large subunit: leuC; 3-isopropylmalate/(R)-2-methylmalate dehydratase small subunit: leuD.
4) D-erythro-3-Methylmalate => 2-Oxobutanoate. 2-Oxobutanoate + CO2 + NADH + H+ <=> D-erythro-3-Methylmalate + NAD+ (R00994, EC 1.1.1.85). Catalysed by 3-isopropylmalate dehydrogenase: leuB_2.

Further reactions
- L-Threonine => 2-Oxobutanoate. L-Threonine <=> 2-Oxobutanoate + Ammonia (R00996, EC 4.3.1.19). Catalysed by threonine dehydratase: CCAX7_13590, ilvA (CCAX7_53620), CCAX7_60720.
- L-Leucine <=> 4-Methyl-2-oxopentanoate. L-Leucine + 2-Oxoglutarate <=> 4-Methyl-2-oxopentanoate + L-Glutamate (R01090, EC 2.6.1.42). Catalysed by branched-chain amino acid aminotransferase: CCAX7_34210.

Modules complete in this genome
- Valine/isoleucine biosynthesis, pyruvate => valine / 2-oxobutanoate => isoleucine (M00019)
- Isoleucine biosynthesis, threonine => 2-oxobutanoate => isoleucine (M00570)
- Leucine biosynthesis, 2-oxoisovalerate => 2-oxoisocaproate (M00432)
